N(7)-methylguanine-tRNA biosynthesis in Paenibacillus macerans

Class: tRNA modification. Proteins placed by automatic annotation (unreviewed entries).

Member: tRNA (guanine(46)-N(7))-methyltransferase (EC 2.1.1.33). Genes: trmB (DJ90_3378, A0A090ZCK6)
  guanosine(46) in tRNA + S-adenosyl-L-methionine = N(7)-methylguanosine(46) in tRNA + S-adenosyl-L-homocysteine [RHEA:42708]
